Vancomycin resistance - Caldimonas thermodepolymerans
KEGG pathway sthm01502
Organism: Caldimonas thermodepolymerans (Prokaryotes > Bacteria > Betaproteobacteria > Caldimonas)
Projected from a reference pathway through KEGG orthologs, so not all of it need apply to this organism.
Class: Human Diseases > Drug resistance: antimicrobial

Genes:
  IS481_14115: D-alanine--D-alanine ligase [K01921; EC 6.3.2.4]
  alr (IS481_16890): alanine racemase [K01775; EC 5.1.1.1]
  murF (IS481_14145): UDP-N-acetylmuramoyl-tripeptide--D-alanyl-D-alanine ligase [K01929; EC 6.3.2.10]
  IS481_14140: phospho-N-acetylmuramoyl-pentapeptide-transferase [K01000; EC 2.7.8.13]
  murG (IS481_14125): undecaprenyldiphospho-muramoylpentapeptide beta-N-acetylglucosaminyltransferase [K02563; EC 2.4.1.227]
